A KEGG organism pathway
Organism: Arcanobacterium canis (Prokaryotes > Bacteria > Actinomycetota > Arcanobacterium)
The steps and any description are KEGG's general ones. This genome's genes are matched to them by orthology.

## Reactions
* Ammonia => L-Glutamine. ATP + L-Glutamate + Ammonia <=> ADP + Orthophosphate + L-Glutamine (R00253, EC 6.3.1.2). Catalysed by glutamine synthetase: glnA (P7079_04840), P7079_04855.
* Carbamoyl phosphate => L-Citrulline. Carbamoyl phosphate + L-Ornithine <=> Orthophosphate + L-Citrulline (R01398, EC 2.1.3.3). Catalysed by ornithine carbamoyltransferase: argF (P7079_00835), argF (P7079_00870).
* Ammonia <=> Carbamoyl phosphate. ATP + Ammonia + HCO3- <=> ADP + Carbamoyl phosphate + H2O (R00150, EC 2.7.2.2). Catalysed by carbamate kinase: arcC (P7079_00840), arcC (P7079_00875).
* L-Glutamate <=> Ammonia. L-Glutamate + NADP+ + H2O <=> 2-Oxoglutarate + Ammonia + NADPH + H+ (R00248, EC 1.4.1.4). Catalysed by glutamate dehydrogenase (NADP+): gdhA (P7079_07275).
* L-Arginine <=> L-Citrulline. L-Arginine + H2O <=> L-Citrulline + Ammonia (R00552, EC 3.5.3.6). Catalysed by arginine deiminase: P7079_00865.
* 2-Oxoglutarate => L-Glutamate. L-Aspartate + 2-Oxoglutarate <=> Oxaloacetate + L-Glutamate (R00355, EC 2.6.1.1). Catalysed by aspartate aminotransferase: P7079_01975.

This pathway is Arginine biosynthesis - Arcanobacterium canis.
KEGG pathway acas00220
Class: Metabolism > Amino acid metabolism
